Pathway: Nucleotide excision repair - Flavobacterium humidisoli
KEGG pathway fhu03420
Organism: Flavobacterium humidisoli (Prokaryotes > Bacteria > Bacteroidota > Flavobacterium)
Derived from the reference map by orthology, which does not show that the pathway is active here.
Class: Genetic Information Processing > Replication and repair

## Genes
- mfd (M0M44_06245): transcription-repair coupling factor [K03723; EC 5.6.2.4]
- uvrA (M0M44_13625): excinuclease ABC subunit UvrA [K03701]
- uvrA (M0M44_20845): excinuclease ABC subunit UvrA [K03701]
- uvrB (M0M44_12365): excinuclease ABC subunit UvrB [K03702]
- uvrC (M0M44_03895): excinuclease ABC subunit UvrC [K03703]
- M0M44_17010: UvrD-helicase domain-containing protein [K03657; EC 5.6.2.4]
- polA (M0M44_08345): DNA polymerase I [K02335; EC 2.7.7.7]
- ligA (M0M44_14955): NAD-dependent DNA ligase LigA [K01972; EC 6.5.1.2]
